Organism: Alca torda. Proteins placed by automatic annotation (unreviewed entries).

Member: gluconokinase (EC 2.7.1.12). Genes: Idnk (ALCTOR_R11279, A0A7K6YH87)
  D-gluconate + ATP = 6-phospho-D-gluconate + ADP + H(+) [RHEA:19433]

Pathway: D-gluconate degradation (carbohydrate acid metabolism) in Alca torda.
